TRIUR3_31797 targets
Triticum urartu, PlantRegMap

Method: promoter scan with the factor's binding motif, no further support

Genes with the motif in their promoter (331):
EPlTURG00000000383, EPlTURG00000000593, EPlTURG00000000648, EPlTURG00000000924, EPlTURG00000001150, EPlTURG00000001176, EPlTURG00000001222, EPlTURG00000001223, EPlTURG00000001500, EPlTURG00000001586, EPlTURG00000001600, EPlTURG00000002072, EPlTURG00000002090, EPlTURG00000002155, EPlTURG00000002236, EPlTURG00000002486, EPlTURG00000002628, EPlTURG00000002652, TRIUR3_00054, TRIUR3_00057, TRIUR3_00192, TRIUR3_00275, TRIUR3_00286, TRIUR3_00319, TRIUR3_00327,
TRIUR3_00412, TRIUR3_00448, TRIUR3_00467, TRIUR3_00803, TRIUR3_00862, TRIUR3_00879, TRIUR3_01172, TRIUR3_01265, TRIUR3_01424, TRIUR3_01548, TRIUR3_01650, TRIUR3_01717, TRIUR3_01962, TRIUR3_01965, TRIUR3_01967, TRIUR3_02079, TRIUR3_02316, TRIUR3_02441, TRIUR3_02864, TRIUR3_03010, TRIUR3_03324, TRIUR3_03362, TRIUR3_03391, TRIUR3_03438, TRIUR3_03653,
TRIUR3_03759, TRIUR3_03794, TRIUR3_03981, TRIUR3_04105, TRIUR3_04126, TRIUR3_04262, TRIUR3_04279, TRIUR3_04357, TRIUR3_04924, TRIUR3_05031, TRIUR3_05063, TRIUR3_05169, TRIUR3_05170, TRIUR3_05172, TRIUR3_05214, TRIUR3_05307, TRIUR3_05357, TRIUR3_05384, TRIUR3_05385, TRIUR3_05442, TRIUR3_05473, TRIUR3_05587, TRIUR3_05833, TRIUR3_06163, TRIUR3_06206,
TRIUR3_06210, TRIUR3_06211, TRIUR3_06349, TRIUR3_06561, TRIUR3_06585, TRIUR3_06586, TRIUR3_06603, TRIUR3_06626, TRIUR3_06644, TRIUR3_06733, TRIUR3_07034, TRIUR3_07364, TRIUR3_07398, TRIUR3_07845, TRIUR3_07921, TRIUR3_08082, TRIUR3_08182, TRIUR3_08356, TRIUR3_08366, TRIUR3_08388, TRIUR3_08451, TRIUR3_08471, TRIUR3_08490, TRIUR3_08522, TRIUR3_08580,
TRIUR3_08801, TRIUR3_09150, TRIUR3_09518, TRIUR3_09569, TRIUR3_09585, TRIUR3_09649, TRIUR3_09650, TRIUR3_09697, TRIUR3_09803, TRIUR3_09813, TRIUR3_09867, TRIUR3_09885, TRIUR3_09903, TRIUR3_10430, TRIUR3_10494, TRIUR3_10524, TRIUR3_10692, TRIUR3_11139, TRIUR3_11270, TRIUR3_11296, TRIUR3_11314, TRIUR3_11342, TRIUR3_11617, TRIUR3_11667, TRIUR3_11733,
TRIUR3_11816, TRIUR3_11884, TRIUR3_11894, TRIUR3_11932, TRIUR3_12040, TRIUR3_12133, TRIUR3_12195, TRIUR3_12440, TRIUR3_12469, TRIUR3_12802, TRIUR3_12829, TRIUR3_13342, TRIUR3_13412, TRIUR3_13449, TRIUR3_13880, TRIUR3_13932, TRIUR3_13984, TRIUR3_14279, TRIUR3_14280, TRIUR3_14423, TRIUR3_14444, TRIUR3_14641, TRIUR3_14690, TRIUR3_14777, TRIUR3_14786,
TRIUR3_14928, TRIUR3_14996, TRIUR3_15109, TRIUR3_15204, TRIUR3_15322, TRIUR3_15327, TRIUR3_15392, TRIUR3_15451, TRIUR3_15551, TRIUR3_15708, TRIUR3_15749, TRIUR3_15997, TRIUR3_16053, TRIUR3_16350, TRIUR3_16466, TRIUR3_16481, TRIUR3_16728, TRIUR3_16792, TRIUR3_16850, TRIUR3_16943, TRIUR3_16959, TRIUR3_16961, TRIUR3_17238, TRIUR3_17290, TRIUR3_17439,
TRIUR3_17452, TRIUR3_17518, TRIUR3_17636, TRIUR3_17691, TRIUR3_17746, TRIUR3_17832, TRIUR3_17910, TRIUR3_18194, TRIUR3_18294, TRIUR3_18383, TRIUR3_18444, TRIUR3_18482, TRIUR3_18537, TRIUR3_18571, TRIUR3_18572, TRIUR3_18597, TRIUR3_18642, TRIUR3_18785, TRIUR3_19205, TRIUR3_19287, TRIUR3_19501, TRIUR3_19534, TRIUR3_19552, TRIUR3_19740, TRIUR3_19811,
TRIUR3_19866, TRIUR3_19878, TRIUR3_19893, TRIUR3_20289, TRIUR3_20524, TRIUR3_20525, TRIUR3_20637, TRIUR3_20675, TRIUR3_20752, TRIUR3_20867, TRIUR3_20922, TRIUR3_21056, TRIUR3_21064, TRIUR3_21083, TRIUR3_21151, TRIUR3_21224, TRIUR3_21225, TRIUR3_21280, TRIUR3_21299, TRIUR3_21383, TRIUR3_21602, TRIUR3_21676, TRIUR3_21847, TRIUR3_21849, TRIUR3_21866,
TRIUR3_21978, TRIUR3_22032, TRIUR3_22035, TRIUR3_22098, TRIUR3_22294, TRIUR3_22341, TRIUR3_22371, TRIUR3_22463, TRIUR3_22608, TRIUR3_22664, TRIUR3_22873, TRIUR3_22989, TRIUR3_23129, TRIUR3_23509, TRIUR3_23544, TRIUR3_23545, TRIUR3_23683, TRIUR3_23707, TRIUR3_23763, TRIUR3_23856, TRIUR3_23961, TRIUR3_24162, TRIUR3_24237, TRIUR3_24319, TRIUR3_24603,
TRIUR3_24984, TRIUR3_25118, TRIUR3_25186, TRIUR3_25190, TRIUR3_25225, TRIUR3_25430, TRIUR3_25448, TRIUR3_25451, TRIUR3_25678, TRIUR3_25744, TRIUR3_26673, TRIUR3_26811, TRIUR3_26910, TRIUR3_26961, TRIUR3_27101, TRIUR3_27157, TRIUR3_27313, TRIUR3_27600, TRIUR3_27794, TRIUR3_28166, TRIUR3_28333, TRIUR3_28434, TRIUR3_28459, TRIUR3_28590, TRIUR3_28821,
TRIUR3_28862, TRIUR3_28906, TRIUR3_28920, TRIUR3_28966, TRIUR3_29001, TRIUR3_29246, TRIUR3_29298, TRIUR3_29356, TRIUR3_29417, TRIUR3_29426, TRIUR3_29712, TRIUR3_29958, TRIUR3_30074, TRIUR3_30124, TRIUR3_30184, TRIUR3_30386, TRIUR3_30441, TRIUR3_30590, TRIUR3_30611, TRIUR3_30785, TRIUR3_30887, TRIUR3_31107, TRIUR3_31154, TRIUR3_31233, TRIUR3_31547,
TRIUR3_31698, TRIUR3_31743, TRIUR3_31904, TRIUR3_32008, TRIUR3_32016, TRIUR3_32359, TRIUR3_32529, TRIUR3_32605, TRIUR3_32647, TRIUR3_33069, TRIUR3_33140, TRIUR3_33373, TRIUR3_33392, TRIUR3_33484, TRIUR3_33594, TRIUR3_33829, TRIUR3_33873, TRIUR3_34120, TRIUR3_34143, TRIUR3_34236, TRIUR3_34345, TRIUR3_34486, TRIUR3_34604, TRIUR3_34865, TRIUR3_34925,
TRIUR3_34959, TRIUR3_35268, TRIUR3_35333, TRIUR3_35362, TRIUR3_35381, TRIUR3_35464
